# GSMUA_Achr8G07460_001 targets (part 7 of 11)

Organism: Musa acuminata
Source: PlantRegMap
Method: promoter scan with the factor's binding motif, no further support

Genes with the motif in their promoter, continued:
GSMUA_Achr5G24650_001, GSMUA_Achr5G24700_001, GSMUA_Achr5G24710_001, GSMUA_Achr5G24720_001, GSMUA_Achr5G24750_001, GSMUA_Achr5G24780_001, GSMUA_Achr5G24810_001, GSMUA_Achr5G24830_001, GSMUA_Achr5G24890_001, GSMUA_Achr5G24900_001, GSMUA_Achr5G24930_001, GSMUA_Achr5G24950_001, GSMUA_Achr5G24980_001, GSMUA_Achr5G24990_001, GSMUA_Achr5G25000_001, GSMUA_Achr5G25010_001, GSMUA_Achr5G25020_001, GSMUA_Achr5G25110_001, GSMUA_Achr5G25140_001, GSMUA_Achr5G25250_001, GSMUA_Achr5G25260_001, GSMUA_Achr5G25310_001, GSMUA_Achr5G25320_001, GSMUA_Achr5G25360_001, GSMUA_Achr5G25380_001,
GSMUA_Achr5G25390_001, GSMUA_Achr5G25420_001, GSMUA_Achr5G25500_001, GSMUA_Achr5G25510_001, GSMUA_Achr5G25530_001, GSMUA_Achr5G25570_001, GSMUA_Achr5G25580_001, GSMUA_Achr5G25600_001, GSMUA_Achr5G25610_001, GSMUA_Achr5G25630_001, GSMUA_Achr5G25640_001, GSMUA_Achr5G25670_001, GSMUA_Achr5G25690_001, GSMUA_Achr5G25700_001, GSMUA_Achr5G25750_001, GSMUA_Achr5G25760_001, GSMUA_Achr5G25770_001, GSMUA_Achr5G25780_001, GSMUA_Achr5G25790_001, GSMUA_Achr5G25910_001, GSMUA_Achr5G25950_001, GSMUA_Achr5G25960_001, GSMUA_Achr5G26020_001, GSMUA_Achr5G26030_001, GSMUA_Achr5G26040_001,
GSMUA_Achr5G26050_001, GSMUA_Achr5G26120_001, GSMUA_Achr5G26130_001, GSMUA_Achr5G26140_001, GSMUA_Achr5G26150_001, GSMUA_Achr5G26180_001, GSMUA_Achr5G26200_001, GSMUA_Achr5G26210_001, GSMUA_Achr5G26220_001, GSMUA_Achr5G26252_001, GSMUA_Achr5G26280_001, GSMUA_Achr5G26300_001, GSMUA_Achr5G26310_001, GSMUA_Achr5G26322_001, GSMUA_Achr5G26330_001, GSMUA_Achr5G26340_001, GSMUA_Achr5G26390_001, GSMUA_Achr5G26400_001, GSMUA_Achr5G26410_001, GSMUA_Achr5G26420_001, GSMUA_Achr5G26440_001, GSMUA_Achr5G26510_001, GSMUA_Achr5G26530_001, GSMUA_Achr5G26540_001, GSMUA_Achr5G26632_001,
GSMUA_Achr5G26640_001, GSMUA_Achr5G26720_001, GSMUA_Achr5G26740_001, GSMUA_Achr5G26790_001, GSMUA_Achr5G26820_001, GSMUA_Achr5G26840_001, GSMUA_Achr5G26880_001, GSMUA_Achr5G26940_001, GSMUA_Achr5G27030_001, GSMUA_Achr5G27040_001, GSMUA_Achr5G27050_001, GSMUA_Achr5G27080_001, GSMUA_Achr5G27090_001, GSMUA_Achr5G27120_001, GSMUA_Achr5G27130_001, GSMUA_Achr5G27150_001, GSMUA_Achr5G27170_001, GSMUA_Achr5G27190_001, GSMUA_Achr5G27250_001, GSMUA_Achr5G27280_001, GSMUA_Achr5G27320_001, GSMUA_Achr5G27340_001, GSMUA_Achr5G27350_001, GSMUA_Achr5G27370_001, GSMUA_Achr5G27390_001,
GSMUA_Achr5G27430_001, GSMUA_Achr5G27440_001, GSMUA_Achr5G27480_001, GSMUA_Achr5G27490_001, GSMUA_Achr5G27500_001, GSMUA_Achr5G27510_001, GSMUA_Achr5G27570_001, GSMUA_Achr5G27580_001, GSMUA_Achr5G27600_001, GSMUA_Achr5G27640_001, GSMUA_Achr5G27680_001, GSMUA_Achr5G27730_001, GSMUA_Achr5G27772_001, GSMUA_Achr5G27810_001, GSMUA_Achr5G27905_001, GSMUA_Achr5G27920_001, GSMUA_Achr5G27930_001, GSMUA_Achr5G27950_001, GSMUA_Achr5G27960_001, GSMUA_Achr5G27990_001, GSMUA_Achr5G28030_001, GSMUA_Achr5G28080_001, GSMUA_Achr5G28090_001, GSMUA_Achr5G28100_001, GSMUA_Achr5G28120_001,
GSMUA_Achr5G28140_001, GSMUA_Achr5G28160_001, GSMUA_Achr5G28190_001, GSMUA_Achr5G28250_001, GSMUA_Achr5G28260_001, GSMUA_Achr5G28290_001, GSMUA_Achr5G28320_001, GSMUA_Achr5G28370_001, GSMUA_Achr5G28390_001, GSMUA_Achr5G28400_001, GSMUA_Achr5G28450_001, GSMUA_Achr5G28470_001, GSMUA_Achr5G28480_001, GSMUA_Achr5G28500_001, GSMUA_Achr5G28520_001, GSMUA_Achr5G28540_001, GSMUA_Achr5G28560_001, GSMUA_Achr5G28630_001, GSMUA_Achr5G28650_001, GSMUA_Achr5G28660_001, GSMUA_Achr5G28670_001, GSMUA_Achr5G28702_001, GSMUA_Achr5G28710_001, GSMUA_Achr5G28730_001, GSMUA_Achr5G28780_001,
GSMUA_Achr5G28800_001, GSMUA_Achr5G28810_001, GSMUA_Achr5G28820_001, GSMUA_Achr5G28830_001, GSMUA_Achr5G28840_001, GSMUA_Achr5G28850_001, GSMUA_Achr5G28860_001, GSMUA_Achr5G28870_001, GSMUA_Achr5G28880_001, GSMUA_Achr5G28920_001, GSMUA_Achr5G28930_001, GSMUA_Achr5G28940_001, GSMUA_Achr5G28960_001, GSMUA_Achr5G28980_001, GSMUA_Achr5G28990_001, GSMUA_Achr5G29030_001, GSMUA_Achr5G29070_001, GSMUA_Achr5G29080_001, GSMUA_Achr5G29110_001, GSMUA_Achr5G29130_001, GSMUA_Achr5G29140_001, GSMUA_Achr5G29250_001, GSMUA_Achr5G29280_001, GSMUA_Achr5G29300_001, GSMUA_Achr5G29330_001,
GSMUA_Achr5G29390_001, GSMUA_Achr5G29400_001, GSMUA_Achr5G29410_001, GSMUA_Achr5G29450_001, GSMUA_Achr5G29460_001, GSMUA_Achr5G29480_001, GSMUA_Achr5G29500_001, GSMUA_Achr5G29510_001, GSMUA_Achr5G29570_001, GSMUA_Achr5G29580_001, GSMUA_Achr5G29590_001, GSMUA_Achr5G29610_001, GSMUA_Achr5G29620_001, GSMUA_Achr5G29650_001, GSMUA_Achr5G29670_001, GSMUA_Achr5G29680_001, GSMUA_Achr5G29730_001, GSMUA_Achr6G00010_001, GSMUA_Achr6G00030_001, GSMUA_Achr6G00040_001, GSMUA_Achr6G00050_001, GSMUA_Achr6G00060_001, GSMUA_Achr6G00070_001, GSMUA_Achr6G00080_001, GSMUA_Achr6G00100_001,
GSMUA_Achr6G00170_001, GSMUA_Achr6G00180_001, GSMUA_Achr6G00190_001, GSMUA_Achr6G00200_001, GSMUA_Achr6G00240_001, GSMUA_Achr6G00250_001, GSMUA_Achr6G00270_001, GSMUA_Achr6G00390_001, GSMUA_Achr6G00410_001, GSMUA_Achr6G00420_001, GSMUA_Achr6G00430_001, GSMUA_Achr6G00470_001, GSMUA_Achr6G00500_001, GSMUA_Achr6G00510_001, GSMUA_Achr6G00520_001, GSMUA_Achr6G00550_001, GSMUA_Achr6G00560_001, GSMUA_Achr6G00590_001, GSMUA_Achr6G00600_001, GSMUA_Achr6G00630_001, GSMUA_Achr6G00640_001, GSMUA_Achr6G00650_001, GSMUA_Achr6G00690_001, GSMUA_Achr6G00700_001, GSMUA_Achr6G00720_001,
GSMUA_Achr6G00750_001, GSMUA_Achr6G00830_001, GSMUA_Achr6G00840_001, GSMUA_Achr6G00860_001, GSMUA_Achr6G00880_001, GSMUA_Achr6G00900_001, GSMUA_Achr6G00920_001, GSMUA_Achr6G00950_001, GSMUA_Achr6G00960_001, GSMUA_Achr6G00970_001, GSMUA_Achr6G01020_001, GSMUA_Achr6G01060_001, GSMUA_Achr6G01070_001, GSMUA_Achr6G01080_001, GSMUA_Achr6G01090_001, GSMUA_Achr6G01100_001, GSMUA_Achr6G01110_001, GSMUA_Achr6G01120_001, GSMUA_Achr6G01130_001, GSMUA_Achr6G01150_001, GSMUA_Achr6G01160_001, GSMUA_Achr6G01220_001, GSMUA_Achr6G01240_001, GSMUA_Achr6G01260_001, GSMUA_Achr6G01270_001,
GSMUA_Achr6G01280_001, GSMUA_Achr6G01290_001, GSMUA_Achr6G01330_001, GSMUA_Achr6G01340_001, GSMUA_Achr6G01410_001, GSMUA_Achr6G01420_001, GSMUA_Achr6G01610_001, GSMUA_Achr6G01620_001, GSMUA_Achr6G01630_001, GSMUA_Achr6G01640_001, GSMUA_Achr6G01650_001, GSMUA_Achr6G01660_001, GSMUA_Achr6G01670_001, GSMUA_Achr6G01720_001, GSMUA_Achr6G01770_001, GSMUA_Achr6G01790_001, GSMUA_Achr6G01820_001, GSMUA_Achr6G01840_001, GSMUA_Achr6G01860_001, GSMUA_Achr6G01870_001, GSMUA_Achr6G01880_001, GSMUA_Achr6G01890_001, GSMUA_Achr6G01920_001, GSMUA_Achr6G01980_001, GSMUA_Achr6G02030_001,
GSMUA_Achr6G02090_001, GSMUA_Achr6G02150_001, GSMUA_Achr6G02170_001, GSMUA_Achr6G02200_001, GSMUA_Achr6G02210_001, GSMUA_Achr6G02220_001, GSMUA_Achr6G02240_001, GSMUA_Achr6G02260_001, GSMUA_Achr6G02270_001, GSMUA_Achr6G02300_001, GSMUA_Achr6G02330_001, GSMUA_Achr6G02340_001, GSMUA_Achr6G02450_001, GSMUA_Achr6G02500_001, GSMUA_Achr6G02510_001, GSMUA_Achr6G02550_001, GSMUA_Achr6G02570_001, GSMUA_Achr6G02580_001, GSMUA_Achr6G02590_001, GSMUA_Achr6G02600_001, GSMUA_Achr6G02630_001, GSMUA_Achr6G02680_001, GSMUA_Achr6G02700_001, GSMUA_Achr6G02720_001, GSMUA_Achr6G02760_001,
GSMUA_Achr6G02770_001, GSMUA_Achr6G02840_001, GSMUA_Achr6G02870_001, GSMUA_Achr6G02880_001, GSMUA_Achr6G02900_001, GSMUA_Achr6G02910_001, GSMUA_Achr6G02920_001, GSMUA_Achr6G02930_001, GSMUA_Achr6G02992_001, GSMUA_Achr6G03040_001, GSMUA_Achr6G03050_001, GSMUA_Achr6G03080_001, GSMUA_Achr6G03130_001, GSMUA_Achr6G03140_001, GSMUA_Achr6G03180_001, GSMUA_Achr6G03190_001, GSMUA_Achr6G03200_001, GSMUA_Achr6G03210_001, GSMUA_Achr6G03290_001, GSMUA_Achr6G03300_001, GSMUA_Achr6G03320_001, GSMUA_Achr6G03340_001, GSMUA_Achr6G03370_001, GSMUA_Achr6G03410_001, GSMUA_Achr6G03440_001,
GSMUA_Achr6G03530_001, GSMUA_Achr6G03560_001, GSMUA_Achr6G03570_001, GSMUA_Achr6G03580_001, GSMUA_Achr6G03610_001, GSMUA_Achr6G03630_001, GSMUA_Achr6G03670_001, GSMUA_Achr6G03680_001, GSMUA_Achr6G03730_001, GSMUA_Achr6G03800_001, GSMUA_Achr6G03940_001, GSMUA_Achr6G03950_001, GSMUA_Achr6G03970_001, GSMUA_Achr6G04010_001, GSMUA_Achr6G04012_001, GSMUA_Achr6G04020_001, GSMUA_Achr6G04030_001, GSMUA_Achr6G04080_001, GSMUA_Achr6G04110_001, GSMUA_Achr6G04140_001, GSMUA_Achr6G04160_001, GSMUA_Achr6G04200_001, GSMUA_Achr6G04210_001, GSMUA_Achr6G04240_001, GSMUA_Achr6G04250_001,
GSMUA_Achr6G04270_001, GSMUA_Achr6G04280_001, GSMUA_Achr6G04340_001, GSMUA_Achr6G04350_001, GSMUA_Achr6G04410_001, GSMUA_Achr6G04430_001, GSMUA_Achr6G04450_001, GSMUA_Achr6G04470_001, GSMUA_Achr6G04490_001, GSMUA_Achr6G04510_001, GSMUA_Achr6G04520_001, GSMUA_Achr6G04600_001, GSMUA_Achr6G04620_001, GSMUA_Achr6G04670_001, GSMUA_Achr6G04710_001, GSMUA_Achr6G04730_001, GSMUA_Achr6G04740_001, GSMUA_Achr6G04760_001, GSMUA_Achr6G04800_001, GSMUA_Achr6G04820_001, GSMUA_Achr6G04850_001, GSMUA_Achr6G04860_001, GSMUA_Achr6G04920_001, GSMUA_Achr6G04970_001, GSMUA_Achr6G04980_001,
GSMUA_Achr6G05010_001, GSMUA_Achr6G05030_001, GSMUA_Achr6G05040_001, GSMUA_Achr6G05110_001, GSMUA_Achr6G05120_001, GSMUA_Achr6G05140_001, GSMUA_Achr6G05150_001, GSMUA_Achr6G05190_001, GSMUA_Achr6G05200_001, GSMUA_Achr6G05220_001, GSMUA_Achr6G05280_001, GSMUA_Achr6G05290_001, GSMUA_Achr6G05320_001, GSMUA_Achr6G05330_001, GSMUA_Achr6G05350_001, GSMUA_Achr6G05370_001, GSMUA_Achr6G05380_001, GSMUA_Achr6G05450_001, GSMUA_Achr6G05480_001, GSMUA_Achr6G05560_001, GSMUA_Achr6G05610_001, GSMUA_Achr6G05620_001, GSMUA_Achr6G05650_001, GSMUA_Achr6G05670_001, GSMUA_Achr6G05690_001,
GSMUA_Achr6G05710_001, GSMUA_Achr6G05720_001, GSMUA_Achr6G05740_001, GSMUA_Achr6G05750_001, GSMUA_Achr6G05770_001, GSMUA_Achr6G05790_001, GSMUA_Achr6G05820_001, GSMUA_Achr6G05830_001, GSMUA_Achr6G05840_001, GSMUA_Achr6G05850_001, GSMUA_Achr6G05860_001, GSMUA_Achr6G05870_001, GSMUA_Achr6G05900_001, GSMUA_Achr6G05920_001, GSMUA_Achr6G05940_001, GSMUA_Achr6G05950_001, GSMUA_Achr6G05970_001, GSMUA_Achr6G06030_001, GSMUA_Achr6G06040_001, GSMUA_Achr6G06060_001, GSMUA_Achr6G06070_001, GSMUA_Achr6G06090_001, GSMUA_Achr6G06130_001, GSMUA_Achr6G06140_001, GSMUA_Achr6G06170_001,
GSMUA_Achr6G06250_001, GSMUA_Achr6G06260_001, GSMUA_Achr6G06330_001, GSMUA_Achr6G06380_001, GSMUA_Achr6G06390_001, GSMUA_Achr6G06420_001, GSMUA_Achr6G06430_001, GSMUA_Achr6G06460_001, GSMUA_Achr6G06480_001, GSMUA_Achr6G06482_001, GSMUA_Achr6G06520_001, GSMUA_Achr6G06530_001, GSMUA_Achr6G06560_001, GSMUA_Achr6G06590_001, GSMUA_Achr6G06620_001, GSMUA_Achr6G06640_001, GSMUA_Achr6G06660_001, GSMUA_Achr6G06680_001, GSMUA_Achr6G06690_001, GSMUA_Achr6G06710_001, GSMUA_Achr6G06750_001, GSMUA_Achr6G06770_001, GSMUA_Achr6G06780_001, GSMUA_Achr6G06800_001, GSMUA_Achr6G06810_001,
GSMUA_Achr6G06850_001, GSMUA_Achr6G06860_001, GSMUA_Achr6G06870_001, GSMUA_Achr6G06890_001, GSMUA_Achr6G06900_001, GSMUA_Achr6G06920_001, GSMUA_Achr6G06930_001, GSMUA_Achr6G06990_001, GSMUA_Achr6G07010_001, GSMUA_Achr6G07020_001, GSMUA_Achr6G07050_001, GSMUA_Achr6G07060_001, GSMUA_Achr6G07070_001, GSMUA_Achr6G07080_001, GSMUA_Achr6G07090_001, GSMUA_Achr6G07100_001, GSMUA_Achr6G07140_001, GSMUA_Achr6G07190_001, GSMUA_Achr6G07200_001, GSMUA_Achr6G07220_001, GSMUA_Achr6G07240_001, GSMUA_Achr6G07290_001, GSMUA_Achr6G07330_001, GSMUA_Achr6G07350_001, GSMUA_Achr6G07410_001,
GSMUA_Achr6G07480_001, GSMUA_Achr6G07540_001, GSMUA_Achr6G07590_001, GSMUA_Achr6G07610_001, GSMUA_Achr6G07620_001, GSMUA_Achr6G07630_001, GSMUA_Achr6G07650_001, GSMUA_Achr6G07660_001, GSMUA_Achr6G07720_001, GSMUA_Achr6G07730_001, GSMUA_Achr6G07740_001, GSMUA_Achr6G07770_001, GSMUA_Achr6G07820_001, GSMUA_Achr6G07830_001, GSMUA_Achr6G07840_001, GSMUA_Achr6G07870_001, GSMUA_Achr6G07880_001, GSMUA_Achr6G07910_001, GSMUA_Achr6G07950_001, GSMUA_Achr6G07970_001, GSMUA_Achr6G07990_001, GSMUA_Achr6G08010_001, GSMUA_Achr6G08020_001, GSMUA_Achr6G08040_001, GSMUA_Achr6G08060_001,
GSMUA_Achr6G08070_001, GSMUA_Achr6G08090_001, GSMUA_Achr6G08100_001, GSMUA_Achr6G08110_001, GSMUA_Achr6G08120_001, GSMUA_Achr6G08140_001, GSMUA_Achr6G08180_001, GSMUA_Achr6G08200_001, GSMUA_Achr6G08240_001, GSMUA_Achr6G08260_001, GSMUA_Achr6G08270_001, GSMUA_Achr6G08320_001, GSMUA_Achr6G08330_001, GSMUA_Achr6G08340_001, GSMUA_Achr6G08380_001, GSMUA_Achr6G08390_001, GSMUA_Achr6G08400_001, GSMUA_Achr6G08410_001, GSMUA_Achr6G08420_001, GSMUA_Achr6G08430_001, GSMUA_Achr6G08480_001, GSMUA_Achr6G08490_001, GSMUA_Achr6G08550_001, GSMUA_Achr6G08560_001, GSMUA_Achr6G08580_001,
GSMUA_Achr6G08620_001, GSMUA_Achr6G08640_001, GSMUA_Achr6G08720_001, GSMUA_Achr6G08730_001, GSMUA_Achr6G08810_001, GSMUA_Achr6G08840_001, GSMUA_Achr6G08890_001, GSMUA_Achr6G08940_001, GSMUA_Achr6G08970_001, GSMUA_Achr6G09030_001, GSMUA_Achr6G09040_001, GSMUA_Achr6G09110_001, GSMUA_Achr6G09180_001, GSMUA_Achr6G09200_001, GSMUA_Achr6G09280_001, GSMUA_Achr6G09290_001, GSMUA_Achr6G09300_001, GSMUA_Achr6G09340_001, GSMUA_Achr6G09380_001, GSMUA_Achr6G09470_001, GSMUA_Achr6G09560_001, GSMUA_Achr6G09590_001, GSMUA_Achr6G09610_001, GSMUA_Achr6G09640_001, GSMUA_Achr6G09660_001,
GSMUA_Achr6G09670_001, GSMUA_Achr6G09680_001, GSMUA_Achr6G09700_001, GSMUA_Achr6G09740_001, GSMUA_Achr6G09780_001, GSMUA_Achr6G09800_001, GSMUA_Achr6G09820_001, GSMUA_Achr6G09920_001, GSMUA_Achr6G09930_001, GSMUA_Achr6G09940_001, GSMUA_Achr6G09970_001, GSMUA_Achr6G10000_001, GSMUA_Achr6G10010_001, GSMUA_Achr6G10060_001, GSMUA_Achr6G10110_001, GSMUA_Achr6G10130_001, GSMUA_Achr6G10140_001, GSMUA_Achr6G10150_001, GSMUA_Achr6G10170_001, GSMUA_Achr6G10250_001, GSMUA_Achr6G10260_001, GSMUA_Achr6G10270_001, GSMUA_Achr6G10290_001, GSMUA_Achr6G10320_001, GSMUA_Achr6G10340_001,
GSMUA_Achr6G10380_001, GSMUA_Achr6G10410_001, GSMUA_Achr6G10450_001, GSMUA_Achr6G10460_001, GSMUA_Achr6G10470_001, GSMUA_Achr6G10500_001, GSMUA_Achr6G10510_001, GSMUA_Achr6G10540_001, GSMUA_Achr6G10570_001, GSMUA_Achr6G10580_001, GSMUA_Achr6G10620_001, GSMUA_Achr6G10650_001, GSMUA_Achr6G10660_001, GSMUA_Achr6G10690_001, GSMUA_Achr6G10700_001, GSMUA_Achr6G10710_001, GSMUA_Achr6G10790_001, GSMUA_Achr6G10820_001, GSMUA_Achr6G10840_001, GSMUA_Achr6G10870_001, GSMUA_Achr6G10930_001, GSMUA_Achr6G10960_001, GSMUA_Achr6G10970_001, GSMUA_Achr6G10990_001, GSMUA_Achr6G11020_001,
GSMUA_Achr6G11060_001, GSMUA_Achr6G11090_001, GSMUA_Achr6G11100_001, GSMUA_Achr6G11130_001, GSMUA_Achr6G11140_001, GSMUA_Achr6G11160_001, GSMUA_Achr6G11170_001, GSMUA_Achr6G11180_001, GSMUA_Achr6G11190_001, GSMUA_Achr6G11200_001, GSMUA_Achr6G11210_001, GSMUA_Achr6G11220_001, GSMUA_Achr6G11260_001, GSMUA_Achr6G11290_001, GSMUA_Achr6G11320_001, GSMUA_Achr6G11330_001, GSMUA_Achr6G11380_001, GSMUA_Achr6G11470_001, GSMUA_Achr6G11490_001, GSMUA_Achr6G11510_001, GSMUA_Achr6G11540_001, GSMUA_Achr6G11550_001, GSMUA_Achr6G11560_001, GSMUA_Achr6G11570_001, GSMUA_Achr6G11600_001,
GSMUA_Achr6G11620_001, GSMUA_Achr6G11690_001, GSMUA_Achr6G11710_001, GSMUA_Achr6G11730_001, GSMUA_Achr6G11760_001, GSMUA_Achr6G11810_001, GSMUA_Achr6G11830_001, GSMUA_Achr6G11840_001, GSMUA_Achr6G11860_001, GSMUA_Achr6G11870_001, GSMUA_Achr6G11880_001, GSMUA_Achr6G11960_001, GSMUA_Achr6G11980_001, GSMUA_Achr6G11990_001, GSMUA_Achr6G12000_001, GSMUA_Achr6G12010_001, GSMUA_Achr6G12050_001, GSMUA_Achr6G12060_001, GSMUA_Achr6G12070_001, GSMUA_Achr6G12080_001, GSMUA_Achr6G12090_001, GSMUA_Achr6G12100_001, GSMUA_Achr6G12120_001, GSMUA_Achr6G12130_001, GSMUA_Achr6G12150_001,
GSMUA_Achr6G12160_001, GSMUA_Achr6G12210_001, GSMUA_Achr6G12260_001, GSMUA_Achr6G12290_001, GSMUA_Achr6G12330_001, GSMUA_Achr6G12370_001, GSMUA_Achr6G12410_001, GSMUA_Achr6G12510_001, GSMUA_Achr6G12550_001, GSMUA_Achr6G12620_001, GSMUA_Achr6G12710_001, GSMUA_Achr6G12720_001, GSMUA_Achr6G12830_001, GSMUA_Achr6G12840_001, GSMUA_Achr6G12850_001, GSMUA_Achr6G12860_001, GSMUA_Achr6G12890_001, GSMUA_Achr6G12940_001, GSMUA_Achr6G12950_001, GSMUA_Achr6G12960_001, GSMUA_Achr6G12970_001, GSMUA_Achr6G12980_001, GSMUA_Achr6G12990_001, GSMUA_Achr6G13010_001, GSMUA_Achr6G13020_001,
GSMUA_Achr6G13040_001, GSMUA_Achr6G13060_001, GSMUA_Achr6G13080_001, GSMUA_Achr6G13090_001, GSMUA_Achr6G13110_001, GSMUA_Achr6G13120_001, GSMUA_Achr6G13170_001, GSMUA_Achr6G13190_001, GSMUA_Achr6G13290_001, GSMUA_Achr6G13300_001, GSMUA_Achr6G13310_001, GSMUA_Achr6G13340_001, GSMUA_Achr6G13350_001, GSMUA_Achr6G13400_001, GSMUA_Achr6G13410_001, GSMUA_Achr6G13420_001, GSMUA_Achr6G13460_001, GSMUA_Achr6G13470_001, GSMUA_Achr6G13490_001, GSMUA_Achr6G13510_001, GSMUA_Achr6G13520_001, GSMUA_Achr6G13530_001, GSMUA_Achr6G13560_001, GSMUA_Achr6G13580_001, GSMUA_Achr6G13590_001,
GSMUA_Achr6G13660_001, GSMUA_Achr6G13710_001, GSMUA_Achr6G13720_001, GSMUA_Achr6G13730_001, GSMUA_Achr6G13750_001, GSMUA_Achr6G13760_001, GSMUA_Achr6G13770_001, GSMUA_Achr6G13780_001, GSMUA_Achr6G13782_001, GSMUA_Achr6G13820_001, GSMUA_Achr6G13910_001, GSMUA_Achr6G13920_001, GSMUA_Achr6G13930_001, GSMUA_Achr6G13940_001, GSMUA_Achr6G13970_001, GSMUA_Achr6G13980_001, GSMUA_Achr6G13990_001, GSMUA_Achr6G14000_001, GSMUA_Achr6G14090_001, GSMUA_Achr6G14110_001, GSMUA_Achr6G14130_001, GSMUA_Achr6G14140_001, GSMUA_Achr6G14150_001, GSMUA_Achr6G14210_001, GSMUA_Achr6G14220_001,
GSMUA_Achr6G14230_001, GSMUA_Achr6G14240_001, GSMUA_Achr6G14250_001, GSMUA_Achr6G14280_001, GSMUA_Achr6G14340_001, GSMUA_Achr6G14360_001, GSMUA_Achr6G14370_001, GSMUA_Achr6G14390_001, GSMUA_Achr6G14420_001, GSMUA_Achr6G14450_001, GSMUA_Achr6G14460_001, GSMUA_Achr6G14480_001, GSMUA_Achr6G14510_001, GSMUA_Achr6G14620_001, GSMUA_Achr6G14640_001, GSMUA_Achr6G14650_001, GSMUA_Achr6G14670_001, GSMUA_Achr6G14680_001, GSMUA_Achr6G14710_001, GSMUA_Achr6G14730_001, GSMUA_Achr6G14750_001, GSMUA_Achr6G14760_001, GSMUA_Achr6G14780_001, GSMUA_Achr6G14790_001, GSMUA_Achr6G14830_001,
GSMUA_Achr6G14840_001, GSMUA_Achr6G14890_001, GSMUA_Achr6G14910_001, GSMUA_Achr6G14930_001, GSMUA_Achr6G14940_001, GSMUA_Achr6G15040_001, GSMUA_Achr6G15100_001, GSMUA_Achr6G15120_001, GSMUA_Achr6G15140_001, GSMUA_Achr6G15260_001, GSMUA_Achr6G15290_001, GSMUA_Achr6G15310_001, GSMUA_Achr6G15312_001, GSMUA_Achr6G15330_001, GSMUA_Achr6G15360_001, GSMUA_Achr6G15390_001, GSMUA_Achr6G15392_001, GSMUA_Achr6G15393_001, GSMUA_Achr6G15400_001, GSMUA_Achr6G15430_001, GSMUA_Achr6G15470_001, GSMUA_Achr6G15510_001, GSMUA_Achr6G15560_001, GSMUA_Achr6G15570_001, GSMUA_Achr6G15600_001,
GSMUA_Achr6G15610_001, GSMUA_Achr6G15630_001, GSMUA_Achr6G15710_001, GSMUA_Achr6G15730_001, GSMUA_Achr6G15770_001, GSMUA_Achr6G15790_001, GSMUA_Achr6G15800_001, GSMUA_Achr6G15810_001, GSMUA_Achr6G15820_001, GSMUA_Achr6G15830_001, GSMUA_Achr6G15890_001, GSMUA_Achr6G15900_001, GSMUA_Achr6G15930_001, GSMUA_Achr6G15960_001, GSMUA_Achr6G15990_001, GSMUA_Achr6G16000_001, GSMUA_Achr6G16020_001, GSMUA_Achr6G16030_001, GSMUA_Achr6G16050_001, GSMUA_Achr6G16070_001, GSMUA_Achr6G16080_001, GSMUA_Achr6G16120_001, GSMUA_Achr6G16140_001, GSMUA_Achr6G16160_001, GSMUA_Achr6G16190_001,
GSMUA_Achr6G16240_001, GSMUA_Achr6G16250_001, GSMUA_Achr6G16260_001, GSMUA_Achr6G16280_001, GSMUA_Achr6G16410_001, GSMUA_Achr6G16420_001, GSMUA_Achr6G16450_001, GSMUA_Achr6G16460_001, GSMUA_Achr6G16560_001, GSMUA_Achr6G16620_001, GSMUA_Achr6G16670_001, GSMUA_Achr6G16680_001, GSMUA_Achr6G16690_001, GSMUA_Achr6G16700_001, GSMUA_Achr6G16713_001, GSMUA_Achr6G16715_001, GSMUA_Achr6G16720_001, GSMUA_Achr6G16750_001, GSMUA_Achr6G16760_001, GSMUA_Achr6G16780_001, GSMUA_Achr6G16800_001, GSMUA_Achr6G16810_001, GSMUA_Achr6G16820_001, GSMUA_Achr6G16830_001, GSMUA_Achr6G16840_001,
GSMUA_Achr6G16850_001, GSMUA_Achr6G16890_001, GSMUA_Achr6G16920_001, GSMUA_Achr6G16960_001, GSMUA_Achr6G16980_001, GSMUA_Achr6G16990_001, GSMUA_Achr6G17000_001, GSMUA_Achr6G17010_001, GSMUA_Achr6G17030_001, GSMUA_Achr6G17090_001, GSMUA_Achr6G17120_001, GSMUA_Achr6G17140_001, GSMUA_Achr6G17160_001, GSMUA_Achr6G17210_001, GSMUA_Achr6G17230_001, GSMUA_Achr6G17250_001, GSMUA_Achr6G17280_001, GSMUA_Achr6G17300_001, GSMUA_Achr6G17330_001, GSMUA_Achr6G17360_001, GSMUA_Achr6G17370_001, GSMUA_Achr6G17380_001, GSMUA_Achr6G17390_001, GSMUA_Achr6G17400_001, GSMUA_Achr6G17410_001,
GSMUA_Achr6G17430_001, GSMUA_Achr6G17480_001, GSMUA_Achr6G17510_001, GSMUA_Achr6G17550_001, GSMUA_Achr6G17570_001, GSMUA_Achr6G17580_001, GSMUA_Achr6G17610_001, GSMUA_Achr6G17630_001, GSMUA_Achr6G17650_001, GSMUA_Achr6G17660_001, GSMUA_Achr6G17670_001, GSMUA_Achr6G17690_001, GSMUA_Achr6G17700_001, GSMUA_Achr6G17720_001, GSMUA_Achr6G17740_001, GSMUA_Achr6G17750_001, GSMUA_Achr6G17770_001, GSMUA_Achr6G17790_001, GSMUA_Achr6G17830_001, GSMUA_Achr6G17840_001, GSMUA_Achr6G17870_001, GSMUA_Achr6G17880_001, GSMUA_Achr6G17900_001, GSMUA_Achr6G17970_001, GSMUA_Achr6G17980_001,
GSMUA_Achr6G17990_001, GSMUA_Achr6G18020_001, GSMUA_Achr6G18030_001, GSMUA_Achr6G18090_001, GSMUA_Achr6G18100_001, GSMUA_Achr6G18110_001, GSMUA_Achr6G18150_001, GSMUA_Achr6G18180_001, GSMUA_Achr6G18190_001, GSMUA_Achr6G18310_001, GSMUA_Achr6G18350_001, GSMUA_Achr6G18370_001, GSMUA_Achr6G18400_001, GSMUA_Achr6G18410_001, GSMUA_Achr6G18440_001, GSMUA_Achr6G18480_001, GSMUA_Achr6G18540_001, GSMUA_Achr6G18580_001, GSMUA_Achr6G18620_001, GSMUA_Achr6G18640_001, GSMUA_Achr6G18680_001, GSMUA_Achr6G18710_001, GSMUA_Achr6G18730_001, GSMUA_Achr6G18750_001, GSMUA_Achr6G18760_001,
GSMUA_Achr6G18780_001, GSMUA_Achr6G18800_001, GSMUA_Achr6G18840_001, GSMUA_Achr6G18850_001, GSMUA_Achr6G18870_001, GSMUA_Achr6G18890_001, GSMUA_Achr6G18940_001, GSMUA_Achr6G18990_001, GSMUA_Achr6G19000_001, GSMUA_Achr6G19010_001, GSMUA_Achr6G19020_001, GSMUA_Achr6G19040_001, GSMUA_Achr6G19080_001, GSMUA_Achr6G19090_001, GSMUA_Achr6G19210_001, GSMUA_Achr6G19240_001, GSMUA_Achr6G19250_001, GSMUA_Achr6G19260_001, GSMUA_Achr6G19330_001, GSMUA_Achr6G19350_001, GSMUA_Achr6G19370_001, GSMUA_Achr6G19390_001, GSMUA_Achr6G19430_001, GSMUA_Achr6G19470_001, GSMUA_Achr6G19480_001,
GSMUA_Achr6G19530_001, GSMUA_Achr6G19570_001, GSMUA_Achr6G19590_001, GSMUA_Achr6G19600_001, GSMUA_Achr6G19650_001, GSMUA_Achr6G19770_001, GSMUA_Achr6G19780_001, GSMUA_Achr6G19800_001, GSMUA_Achr6G19830_001, GSMUA_Achr6G19990_001, GSMUA_Achr6G20020_001, GSMUA_Achr6G20060_001, GSMUA_Achr6G20130_001, GSMUA_Achr6G20140_001, GSMUA_Achr6G20160_001, GSMUA_Achr6G20210_001, GSMUA_Achr6G20300_001, GSMUA_Achr6G20350_001, GSMUA_Achr6G20400_001, GSMUA_Achr6G20450_001, GSMUA_Achr6G20500_001, GSMUA_Achr6G20570_001, GSMUA_Achr6G20600_001, GSMUA_Achr6G20610_001, GSMUA_Achr6G20660_001,
GSMUA_Achr6G20670_001, GSMUA_Achr6G20820_001, GSMUA_Achr6G20840_001, GSMUA_Achr6G20850_001, GSMUA_Achr6G20870_001, GSMUA_Achr6G20880_001, GSMUA_Achr6G20960_001, GSMUA_Achr6G21000_001, GSMUA_Achr6G21010_001, GSMUA_Achr6G21030_001, GSMUA_Achr6G21050_001, GSMUA_Achr6G21060_001, GSMUA_Achr6G21080_001, GSMUA_Achr6G21090_001, GSMUA_Achr6G21140_001, GSMUA_Achr6G21220_001, GSMUA_Achr6G21300_001, GSMUA_Achr6G21320_001, GSMUA_Achr6G21380_001, GSMUA_Achr6G21400_001, GSMUA_Achr6G21440_001, GSMUA_Achr6G21490_001, GSMUA_Achr6G21500_001, GSMUA_Achr6G21530_001, GSMUA_Achr6G21570_001,
GSMUA_Achr6G21630_001, GSMUA_Achr6G21640_001, GSMUA_Achr6G21690_001, GSMUA_Achr6G21710_001, GSMUA_Achr6G21750_001, GSMUA_Achr6G21770_001, GSMUA_Achr6G21790_001, GSMUA_Achr6G21830_001, GSMUA_Achr6G21850_001, GSMUA_Achr6G21870_001, GSMUA_Achr6G21910_001, GSMUA_Achr6G21940_001, GSMUA_Achr6G21980_001, GSMUA_Achr6G22000_001, GSMUA_Achr6G22020_001, GSMUA_Achr6G22030_001, GSMUA_Achr6G22070_001, GSMUA_Achr6G22080_001, GSMUA_Achr6G22110_001, GSMUA_Achr6G22120_001, GSMUA_Achr6G22140_001, GSMUA_Achr6G22180_001, GSMUA_Achr6G22200_001, GSMUA_Achr6G22210_001, GSMUA_Achr6G22240_001,
GSMUA_Achr6G22250_001, GSMUA_Achr6G22270_001, GSMUA_Achr6G22310_001, GSMUA_Achr6G22380_001, GSMUA_Achr6G22390_001, GSMUA_Achr6G22420_001, GSMUA_Achr6G22430_001, GSMUA_Achr6G22460_001, GSMUA_Achr6G22580_001, GSMUA_Achr6G22590_001, GSMUA_Achr6G22620_001, GSMUA_Achr6G22660_001, GSMUA_Achr6G22680_001, GSMUA_Achr6G22690_001, GSMUA_Achr6G22730_001, GSMUA_Achr6G22850_001, GSMUA_Achr6G22870_001, GSMUA_Achr6G22890_001, GSMUA_Achr6G22910_001, GSMUA_Achr6G22920_001, GSMUA_Achr6G22960_001, GSMUA_Achr6G23070_001, GSMUA_Achr6G23090_001, GSMUA_Achr6G23100_001, GSMUA_Achr6G23120_001,
GSMUA_Achr6G23140_001, GSMUA_Achr6G23160_001, GSMUA_Achr6G23170_001, GSMUA_Achr6G23180_001, GSMUA_Achr6G23200_001, GSMUA_Achr6G23250_001, GSMUA_Achr6G23260_001, GSMUA_Achr6G23280_001, GSMUA_Achr6G23320_001, GSMUA_Achr6G23350_001, GSMUA_Achr6G23370_001, GSMUA_Achr6G23380_001, GSMUA_Achr6G23382_001, GSMUA_Achr6G23410_001, GSMUA_Achr6G23440_001, GSMUA_Achr6G23450_001, GSMUA_Achr6G23460_001, GSMUA_Achr6G23470_001, GSMUA_Achr6G23550_001, GSMUA_Achr6G23620_001, GSMUA_Achr6G23650_001, GSMUA_Achr6G23670_001, GSMUA_Achr6G23680_001, GSMUA_Achr6G23700_001, GSMUA_Achr6G23740_001,
GSMUA_Achr6G23750_001, GSMUA_Achr6G23770_001, GSMUA_Achr6G23780_001, GSMUA_Achr6G23800_001, GSMUA_Achr6G23830_001, GSMUA_Achr6G23840_001, GSMUA_Achr6G23860_001, GSMUA_Achr6G23870_001, GSMUA_Achr6G23890_001, GSMUA_Achr6G23940_001, GSMUA_Achr6G23950_001, GSMUA_Achr6G23990_001, GSMUA_Achr6G24020_001, GSMUA_Achr6G24030_001, GSMUA_Achr6G24060_001, GSMUA_Achr6G24070_001, GSMUA_Achr6G24160_001, GSMUA_Achr6G24170_001, GSMUA_Achr6G24180_001, GSMUA_Achr6G24210_001, GSMUA_Achr6G24220_001, GSMUA_Achr6G24230_001, GSMUA_Achr6G24260_001, GSMUA_Achr6G24270_001, GSMUA_Achr6G24280_001,
GSMUA_Achr6G24290_001, GSMUA_Achr6G24320_001, GSMUA_Achr6G24410_001, GSMUA_Achr6G24412_001, GSMUA_Achr6G24430_001, GSMUA_Achr6G24440_001, GSMUA_Achr6G24450_001, GSMUA_Achr6G24460_001, GSMUA_Achr6G24470_001, GSMUA_Achr6G24480_001, GSMUA_Achr6G24560_001, GSMUA_Achr6G24580_001, GSMUA_Achr6G24660_001, GSMUA_Achr6G24690_001, GSMUA_Achr6G24750_001, GSMUA_Achr6G24790_001, GSMUA_Achr6G24830_001, GSMUA_Achr6G24840_001, GSMUA_Achr6G24940_001, GSMUA_Achr6G24950_001, GSMUA_Achr6G24980_001, GSMUA_Achr6G25030_001, GSMUA_Achr6G25140_001, GSMUA_Achr6G25220_001, GSMUA_Achr6G25230_001,
GSMUA_Achr6G25260_001, GSMUA_Achr6G25280_001, GSMUA_Achr6G25310_001, GSMUA_Achr6G25320_001, GSMUA_Achr6G25360_001, GSMUA_Achr6G25370_001, GSMUA_Achr6G25380_001, GSMUA_Achr6G25410_001, GSMUA_Achr6G25420_001, GSMUA_Achr6G25470_001, GSMUA_Achr6G25480_001, GSMUA_Achr6G25490_001, GSMUA_Achr6G25510_001, GSMUA_Achr6G25530_001, GSMUA_Achr6G25560_001, GSMUA_Achr6G25590_001, GSMUA_Achr6G25610_001, GSMUA_Achr6G25620_001, GSMUA_Achr6G25630_001, GSMUA_Achr6G25660_001, GSMUA_Achr6G25670_001, GSMUA_Achr6G25690_001, GSMUA_Achr6G25700_001, GSMUA_Achr6G25710_001, GSMUA_Achr6G25730_001,
GSMUA_Achr6G25740_001, GSMUA_Achr6G25780_001, GSMUA_Achr6G25810_001, GSMUA_Achr6G25830_001, GSMUA_Achr6G26040_001, GSMUA_Achr6G26050_001, GSMUA_Achr6G26080_001, GSMUA_Achr6G26110_001, GSMUA_Achr6G26120_001, GSMUA_Achr6G26130_001, GSMUA_Achr6G26160_001, GSMUA_Achr6G26170_001, GSMUA_Achr6G26280_001, GSMUA_Achr6G26320_001, GSMUA_Achr6G26340_001, GSMUA_Achr6G26350_001, GSMUA_Achr6G26360_001, GSMUA_Achr6G26390_001, GSMUA_Achr6G26410_001, GSMUA_Achr6G26420_001, GSMUA_Achr6G26510_001, GSMUA_Achr6G26530_001, GSMUA_Achr6G26540_001, GSMUA_Achr6G26580_001, GSMUA_Achr6G26700_001,
GSMUA_Achr6G26710_001, GSMUA_Achr6G26730_001, GSMUA_Achr6G26760_001, GSMUA_Achr6G26770_001, GSMUA_Achr6G26790_001, GSMUA_Achr6G26810_001, GSMUA_Achr6G26830_001, GSMUA_Achr6G26840_001, GSMUA_Achr6G26850_001, GSMUA_Achr6G26930_001, GSMUA_Achr6G26990_001, GSMUA_Achr6G27000_001, GSMUA_Achr6G27020_001, GSMUA_Achr6G27030_001, GSMUA_Achr6G27040_001, GSMUA_Achr6G27050_001, GSMUA_Achr6G27090_001, GSMUA_Achr6G27100_001, GSMUA_Achr6G27120_001, GSMUA_Achr6G27130_001, GSMUA_Achr6G27140_001, GSMUA_Achr6G27160_001, GSMUA_Achr6G27170_001, GSMUA_Achr6G27190_001, GSMUA_Achr6G27240_001,
GSMUA_Achr6G27250_001, GSMUA_Achr6G27270_001, GSMUA_Achr6G27300_001, GSMUA_Achr6G27310_001, GSMUA_Achr6G27320_001, GSMUA_Achr6G27450_001, GSMUA_Achr6G27470_001, GSMUA_Achr6G27480_001, GSMUA_Achr6G27510_001, GSMUA_Achr6G27550_001, GSMUA_Achr6G27562_001, GSMUA_Achr6G27580_001, GSMUA_Achr6G27690_001, GSMUA_Achr6G27700_001, GSMUA_Achr6G27730_001, GSMUA_Achr6G27740_001, GSMUA_Achr6G27760_001, GSMUA_Achr6G27790_001, GSMUA_Achr6G27800_001, GSMUA_Achr6G27840_001, GSMUA_Achr6G27850_001, GSMUA_Achr6G27860_001, GSMUA_Achr6G27870_001, GSMUA_Achr6G27900_001, GSMUA_Achr6G27910_001,
GSMUA_Achr6G27960_001, GSMUA_Achr6G27970_001, GSMUA_Achr6G27980_001, GSMUA_Achr6G27990_001, GSMUA_Achr6G28020_001, GSMUA_Achr6G28030_001, GSMUA_Achr6G28040_001, GSMUA_Achr6G28050_001, GSMUA_Achr6G28080_001, GSMUA_Achr6G28100_001, GSMUA_Achr6G28170_001, GSMUA_Achr6G28180_001, GSMUA_Achr6G28210_001, GSMUA_Achr6G28270_001, GSMUA_Achr6G28280_001, GSMUA_Achr6G28290_001, GSMUA_Achr6G28310_001, GSMUA_Achr6G28320_001, GSMUA_Achr6G28340_001, GSMUA_Achr6G28360_001, GSMUA_Achr6G28370_001, GSMUA_Achr6G28420_001, GSMUA_Achr6G28430_001, GSMUA_Achr6G28450_001, GSMUA_Achr6G28480_001,
GSMUA_Achr6G28510_001, GSMUA_Achr6G28520_001, GSMUA_Achr6G28550_001, GSMUA_Achr6G28560_001, GSMUA_Achr6G28570_001, GSMUA_Achr6G28580_001, GSMUA_Achr6G28630_001, GSMUA_Achr6G28670_001, GSMUA_Achr6G28720_001, GSMUA_Achr6G28760_001, GSMUA_Achr6G28770_001, GSMUA_Achr6G28790_001, GSMUA_Achr6G28800_001, GSMUA_Achr6G28820_001, GSMUA_Achr6G28840_001, GSMUA_Achr6G28870_001, GSMUA_Achr6G28880_001, GSMUA_Achr6G28910_001, GSMUA_Achr6G28970_001, GSMUA_Achr6G28980_001, GSMUA_Achr6G29010_001, GSMUA_Achr6G29030_001, GSMUA_Achr6G29082_001, GSMUA_Achr6G29130_001, GSMUA_Achr6G29150_001
